A KEGG organism pathway
Organism: Pseudanabaena sp. ABRG5-3 (Prokaryotes > Bacteria > Cyanobacteriota > Pseudanabaena)
Genes are placed on KEGG's reference pathway by orthology. The organism may not use every step.

[Reaction sequence 1]
1) L-Serine <=> O-Acetyl-L-serine. L-Serine + Acetyl-CoA <=> O-Acetyl-L-serine + CoA (R00586, EC 2.3.1.30). Catalysed by serine O-acetyltransferase: cysE (ABRG53_2757), cysE (ABRG53_c054), nifP (ABRG53_d038).
2) O-Acetyl-L-serine + Hydrogen sulfide => L-Cysteine. O-Acetyl-L-serine + Hydrogen sulfide <=> L-Cysteine + Acetate (R00897, EC 2.5.1.47). Catalysed by cysteine synthase: cysK (ABRG53_0909), cysM (ABRG53_3136), cysK (ABRG53_c053).

[Reaction sequence 2 (genes listed for only part of it)]
1) L-Aspartate => 4-Phospho-L-aspartate. ATP + L-Aspartate <=> ADP + 4-Phospho-L-aspartate (R00480, EC 2.7.2.4). Catalysed by aspartate kinase: lysC (ABRG53_1393).
2) 4-Phospho-L-aspartate => L-Aspartate 4-semialdehyde. L-Aspartate 4-semialdehyde + Orthophosphate + NADP+ <=> 4-Phospho-L-aspartate + NADPH + H+ (R02291, EC 1.2.1.11). Catalysed by aspartate-semialdehyde dehydrogenase: asd (ABRG53_1013).
3) L-Aspartate 4-semialdehyde <=> L-Homoserine. L-Homoserine + NAD+ <=> L-Aspartate 4-semialdehyde + NADH + H+ (R01773, EC 1.1.1.3). Catalysed by homoserine dehydrogenase: thrA (ABRG53_2689). Alternatively: L-Homoserine + NADP+ <=> L-Aspartate 4-semialdehyde + NADPH + H+ (R01775, EC 1.1.1.3). Catalysed by homoserine dehydrogenase: thrA.
4) L-Homoserine <=> O-Succinyl-L-homoserine. Succinyl-CoA + L-Homoserine <=> CoA + O-Succinyl-L-homoserine (R01777, EC 2.3.1.46). Catalysed by homoserine O-acetyltransferase/O-succinyltransferase: metX (ABRG53_0405).
5) O-Succinyl-L-homoserine => L-Cystathionine. Reaction R03260. No gene is listed for this step.
6) From the product of step 3: L-Homoserine => O-Phospho-L-homoserine. ATP + L-Homoserine <=> ADP + O-Phospho-L-homoserine (R01771, EC 2.7.1.39). Catalysed by homoserine kinase: thrB (ABRG53_1074).
7) O-Phospho-L-homoserine => L-Cystathionine. Reaction R13363. No gene is listed for this step.
8) L-Cystathionine => L-Homocysteine. Reaction R01286. No gene is listed for this step.
9) L-Homocysteine => L-Methionine. 5-Methyltetrahydrofolate + L-Homocysteine <=> Tetrahydrofolate + L-Methionine (R00946, EC 2.1.1.13). Catalysed by 5-methyltetrahydrofolate--homocysteine methyltransferase: ABRG53_3941.

[Reaction sequence 3 (genes listed for only part of it)]
1) L-Methionine => S-Adenosyl-L-methionine. Orthophosphate + Diphosphate + S-Adenosyl-L-methionine <=> ATP + L-Methionine + H2O (R00177, EC 2.5.1.6). Catalysed by S-adenosylmethionine synthetase: ABRG53_1139.
2) S-Adenosyl-L-methionine => S-Adenosyl-L-homocysteine. S-Adenosyl-L-methionine + DNA cytosine <=> S-Adenosyl-L-homocysteine + 5-Methylcytosine in DNA (R04858, EC 2.1.1.37). Catalysed by DNA (cytosine-5)-methyltransferase 1: ABRG53_0235, ABRG53_0843, ABRG53_1712, ABRG53_2200, ABRG53_3025.
3) S-Adenosyl-L-homocysteine => L-Homocysteine. S-Adenosyl-L-homocysteine + H2O <=> Adenosine + L-Homocysteine (R00192, EC 3.13.2.1). Catalysed by adenosylhomocysteinase: ahcY (ABRG53_1677).
4) L-Serine + L-Homocysteine => L-Cystathionine. Reaction R01290. No gene is listed for this step.

[Further reactions]
  S-Adenosylmethioninamine => 5'-Methylthioadenosine. S-Adenosylmethioninamine + Putrescine <=> 5'-Methylthioadenosine + Spermidine (R01920, EC 2.5.1.16). Catalysed by spermidine synthase: speE (ABRG53_2344).
  5'-Methylthioadenosine => S-Methyl-5-thio-D-ribose 1-phosphate. 5'-Methylthioadenosine + Orthophosphate <=> Adenine + S-Methyl-5-thio-D-ribose 1-phosphate (R01402, EC 2.4.2.28). Catalysed by 5'-methylthioadenosine phosphorylase: ABRG53_0595; purine-nucleoside/S-methyl-5'-thioadenosine phosphorylase / adenosine deaminase: ABRG53_2095.
  S-Methyl-5-thio-D-ribose 1-phosphate <=> S-Methyl-5-thio-D-ribulose 1-phosphate (R04420, EC 5.3.1.23). Catalysed by methylthioribose-1-phosphate isomerase: mtnA (ABRG53_0588).
  2-Hydroxy-3-keto-5-methylthiopentenyl-1-phosphate => 1,2-Dihydroxy-5-(methylthio)pent-1-en-3-one. 2-Hydroxy-3-keto-5-methylthiopentenyl-1-phosphate + H2O <=> 1,2-Dihydroxy-5-(methylthio)pent-1-en-3-one + Orthophosphate (R07394, EC 3.1.3.87). Catalysed by 2-hydroxy-3-keto-5-methylthiopentenyl-1-phosphate phosphatase: mtnX (ABRG53_0206).
  L-Aspartate 4-semialdehyde => L-Homocysteine. Hydrogen sulfide + L-Aspartate 4-semialdehyde + 2 Reduced ferredoxin + 2 H+ <=> L-Homocysteine + H2O + 2 Oxidized ferredoxin (R12505, EC 2.8.1.16). Catalysed by L-aspartate semialdehyde sulfurtransferase: ABRG53_1141; L-aspartate semialdehyde sulfurtransferase ferredoxin: ABRG53_1401.
  L-Homoserine => O-Acetyl-L-homoserine. Acetyl-CoA + L-Homoserine <=> CoA + O-Acetyl-L-homoserine (R01776, EC 2.3.1.31). Catalysed by homoserine O-acetyltransferase/O-succinyltransferase: metX.
  2-Oxobutanoate <=> (S)-2-Aminobutanoate. (S)-2-Aminobutanoate + 2-Oxoglutarate <=> 2-Oxobutanoate + L-Glutamate (R10991, EC 2.6.1.42). Catalysed by branched-chain amino acid aminotransferase: ilvE (ABRG53_1099).
  3-Sulfino-L-alanine => 3-Sulfinylpyruvate. 3-Sulfino-L-alanine + 2-Oxoglutarate <=> 3-Sulfinylpyruvate + L-Glutamate (R02619, EC 2.6.1.1). Catalysed by aspartate aminotransferase: aspC (ABRG53_0135).
  Mercaptopyruvate => Pyruvate. Mercaptopyruvate + Thioredoxin <=> Hydrogen sulfide + Pyruvate + Thioredoxin disulfide (R03105, EC 2.8.1.2). Catalysed by thiosulfate/3-mercaptopyruvate sulfurtransferase: ABRG53_0868, ABRG53_c048.
  L-Cysteine <=> Mercaptopyruvate. L-Cysteine + 2-Oxoglutarate <=> Mercaptopyruvate + Glutamate (R00896, EC 2.6.1.1). Catalysed by aspartate aminotransferase: aspC.
  L-Cysteate <=> 3-Sulfopyruvate. L-Cysteate + 2-Oxoglutarate <=> 3-Sulfopyruvate + L-Glutamate (R02433, EC 2.6.1.1). Catalysed by aspartate aminotransferase: aspC.
  3-Phosphonooxypyruvate <=> 3-Phospho-D-glycerate. 3-Phospho-D-glycerate + NAD+ <=> 3-Phosphonooxypyruvate + NADH + H+ (R01513, EC 1.1.1.95). Catalysed by D-3-phosphoglycerate dehydrogenase / 2-oxoglutarate reductase: serA (ABRG53_1287), ABRG53_1637.
  O-Phospho-L-serine => L-Cysteine. O-Phospho-L-serine + Hydrogen sulfide <=> L-Cysteine + Orthophosphate (R07274, EC 2.5.1.47). Catalysed by cysteine synthase: cysK, cysM.
  (2R)-3-Sulfolactate <=> 3-Sulfopyruvate. (2R)-3-Sulfolactate + NAD+ <=> 3-Sulfopyruvate + NADH + H+ (R07136, EC 1.1.1.37). Catalysed by malate dehydrogenase: mdh (ABRG53_2865).

The pathway described above: Cysteine and methionine metabolism - Pseudanabaena sp. ABRG5-3
KEGG pathway pser00270
Class: Metabolism > Amino acid metabolism

[Modules complete in this genome]
  Cysteine biosynthesis, serine => cysteine (M00021)
